EMBL GEMs Mesonia mobilis DSM 19841, a genome-scale metabolic model of Mesonia mobilis DSM 19841: subsystems with one or two reactions
The model file names no subsystems; reactions are grouped by the subsystem or pathway that their identifiers have in BiGG, VMH, KEGG or MetaCyc, so a group may be only a fragment of its pathway.

Ubiquinone and other terpenoid-quinone biosynthesis
1. 2 succinyl 6 hydroxy 2 4 cyclohexadiene 1 carboxylate synthase (2S6HCCi), EC 2.2.1.9, 2.5.1.64, 4.1.1.71
   2-Oxoglutarate + H+ + Isochorismate -> 2-Succinyl-6-hydroxy-2,4-cyclohexadiene-1-carboxylate + CO2 + Pyruvate  (cytosol)
   Genes: menD [WP_027884559_1]

Benzoate degradation
1. 3-oxoadipyl-CoA thiolase (3OXCOAT), EC 2.3.1.174
   CoA + 3-Oxoadipyl-CoA -> Acetyl-CoA + Succinyl-CoA  (cytosol)
   Genes: pcaF [WP_027885988_1]

Urea cycle and metabolism of amino groups
1. 4-Aminobutyraldehyde:NAD+ oxidoreductase (4ABUTD), EC 1.2.1.3
   4-Aminobutanal + H2O + NADP+ -> 4-Aminobutanoate + 2 H+ + NADPH  (cytosol)
   Genes: exaC [WP_027885482_1]

Aminosugars metabolism
1. Phosphoacetylglucosamine mutase (ACGAMPM), EC 5.4.2.3
   N-Acetyl-D-glucosamine 6-phosphate <-> N-Acetyl-D-glucosamine 1-phosphate  (cytosol)

Fatty Acid Degradation
1. Acyl-CoA dehydrogenase (butanoyl-CoA) (ACOAD1), EC 1.3.99.2
   Crotonoyl-CoA + H+ + NADH -> Butanoyl-CoA + NAD+  (cytosol)
   Genes: IE046_RS03495 [WP_027885515_1] or IE046_RS09320 [WP_027885636_1] or WP_036243018.1
2. Acyl-CoA dehydrogenase (hexanoyl-CoA) (ACOAD2), EC 1.3.1.44
   H+ + Trans-Hex-2-enoyl-CoA + NADH -> Hexanoyl-CoA (n-C6:0CoA) + NAD+  (cytosol)
   Genes: IE046_RS09320 [WP_027885636_1]

Nucleotides
1. Adenylate kinase (d form) (ADKd)
   DAMP + DATP <-> 2 DADP  (cytosol)
   Genes: IE046_RS15060 [WP_027885301_1]
2. Sulfate adenylyltransferase (SADT), EC 2.7.7.4
   ATP + H+ + Sulfate -> Adenosine 5'-phosphosulfate + Diphosphate  (cytosol)
   Genes: IE046_RS11400 [WP_027885227_1] and cysD [WP_027885228_1]

Thiamine metabolism
1. 4 amino 5 hydroxymethyl 2 methylpyrimidine synthetase (AHMMPS)
   5-amino-1-(5-phospho-D-ribosyl)imidazole + 2 H+ -> 4-Amino-5-hydroxymethyl-2-methylpyrimidine + Glycolaldehyde + Phosphate  (cytosol)
2. Thiaminase (TMN), EC 3.5.99.2
   H2O + Thiamin -> 4-Amino-5-hydroxymethyl-2-methylpyrimidine + 4-Methyl-5-(2-hydroxyethyl)-thiazole + H+  (cytosol)
   Genes: tenA [WP_027883989_1]

IMP Biosynthesis
1. Phosphoribosylaminoimidazole carboxylase (AIRCr), EC 4.1.1.21
   5-amino-1-(5-phospho-D-ribosyl)imidazole + CO2 <-> 5-amino-1-(5-phospho-D-ribosyl)imidazole-4-carboxylate + H+  (cytosol)
   Genes: purE [WP_027885298_1] and IE046_RS13200 [WP_027885299_1]

Redox Metabolism
1. Aldehyde dehydrogenase  formaldehyde  NAD (ALDD1), EC 1.2.1.46
   Formaldehyde + H2O + NAD+ -> Formate + 2 H+ + NADH  (cytosol)
   Genes: IE046_RS08475 [WP_027884997_1]

Starch metabolism
1. Amylose hydrolysis by alpha-1,4-amylase (AMYLe)
   199 H2O + Amylose (n=300 repeat units, alpha-1,4-glc) -> 100 D-Glucose + 100 Maltose  (extracellular space)
   Genes: IE046_RS10015 [WP_051191265_1]

Phenylalanine, tyrosine and tryptophan biosynthesis
1. Anthranilate synthase 2 (ANS2), EC 4.1.3.27
   Chorismate + Ammonium -> Anthranilate + H+ + H2O + Pyruvate  (cytosol)
   Genes: IE046_RS03185 [WP_027886212_1] and IE046_RS03190 [WP_027886213_1]

Aromatic Compounds Degradation, B Ketoadipate pathway
1. Benzoate 1,2-dioxygenase (BZ12DOX), EC 1.14.12.10
   H+ + NADH + O2 + Benzoate -> NAD+ + Cis-1,2-Dihydroxycyclohexa-3,5-diene-1-carboxylate  (cytosol)
2. 1,2-dihydrodihydroxybenzoate dehydrogenase (BZDIOLDH), EC 1.3.1.25
   NAD+ + Cis-1,2-Dihydroxycyclohexa-3,5-diene-1-carboxylate -> CO2 + NADH + Catechol  (cytosol)

Cellulose Metabolism
1. Cellobiose phosphorylase (CEPA), EC 2.4.1.20
   Phosphate + Cellobiose <-> D-Glucose 1-phosphate + D-Glucose  (cytosol)

Transport, ABC system
1. Choline sulfate ABC transporter (CHOLSabc)
   ATP [cytosol] + H2O [cytosol] + Choline sulfate [periplasm] -> ADP [cytosol] + H+ [cytosol] + Phosphate [cytosol] + Choline sulfate [cytosol]

Alternate Carbon and Nitrogen source, Amines and Polyamines Metabolism
1. CHOLINE-SULFATASE-RXN (CHOLSH), EC 3.1.6.6
   H2O + Choline sulfate -> Choline + H+ + Sulfate  (cytosol)
   Genes: IE046_RS00515 [WP_027884777_1]

Membrane bioenergetics
1. Menauinol oxidase  72 protons (CYTB_B3)
   4 H+ [cytosol] + 0.5 O2 [cytosol] + Menaquinol 7 [cytosol] -> H2O [cytosol] + 4 H+ [extracellular space] + Menaquinone 7 [cytosol]
2. NADH dehydrogenase  Menaquinone 7  no proton (NADH4)
   H+ + NADH + Menaquinone 7 -> NAD+ + Menaquinol 7  (cytosol)
   Genes: IE046_RS06045 [WP_027883659_1] or IE046_RS07765 [WP_027884382_1]

Other Amino Acid Metabolism
1. D amino acid oxidase (DALAOX), EC 1.4.3.3
   D-Alanine + H2O + O2 -> Hydrogen peroxide + Ammonium + Pyruvate  (cytosol)
   Genes: IE046_RS01655 [WP_027885942_1]

Fatty Acid Metabolism
1. Stearoyl CoA desaturase  n C180CoA   n C181CoA (DESAT18), EC 1.14.19.1
   H+ + NADPH + O2 + Stearoyl-CoA (n-C18:0CoA) -> 2 H2O + NADP+ + Octadecenoyl-CoA (n-C18:1CoA)  (cytosol)

Folate biosynthesis
1. Dihydroneopterin aldolase (DHNPA_1)
   Dihydroneopterin -> Glycolaldehyde + 2 Amino 4 hydroxy 6 hydroxymethyl 7 8 dihydropteridine  (cytosol)
   Genes: folB [WP_027885260_1]

UTP/CTP de novo Synthesis
1. DHORD3, EC 1.3.3.1
   (S)-Dihydroorotate + Menaquinone 6 <-> Orotate + Menaquinol 6  (cytosol)
   Genes: IE046_RS06890 [WP_027884223_1]

Phenylacetyl-CoA pathway
1. 1,2-Dihydroxy-1,2-dihydrophenylacetyl-CoA Hydratase/Isomerase/Ketothiolase complex (DHPACCOAHIT)
   CoA + 2 H2O + 1,2-Dihydroxy-1,2-dihydrophenylacetyl-CoA -> (3S)-3-Hydroxyadipyl-CoA + Acetyl-CoA + H+ + H2  (cytosol)
   Genes: IE046_RS01890 [WP_027885984_1] and pcaF [WP_027885988_1] and paaZ [WP_027885989_1]

Polyprenyl Metabolism
1. Decaprenyl synthase (DPPS), EC 2.5.1.91
   Farnesyl diphosphate + 7 Isopentenyl diphosphate -> 7 Diphosphate + All trans Decaprenyl diphosphate  (cytosol)
   Genes: uppS [WP_027885913_1]
2. Undecaprenyl-diphosphate synthase (UDPDPS)
   Isopentenyl diphosphate + All trans Decaprenyl diphosphate -> Diphosphate + Undecaprenyl diphosphate  (cytosol)
   Genes: uppS [WP_027885913_1]

Pyrimidine catabolism
1. Dihydrouracil dehydrogenase (NADP) (DURAD), EC 1.3.1.2
   5,6-dihydrouracil + NADP+ <-> H+ + NADPH + Uracil  (cytosol)
   Genes: dusB [WP_027885718_1]

Fatty acid activation
1. Fatty acid  CoA ligase  hexadecanoate (FACOAL160), EC 6.2.1.3
   ATP + CoA + Hexadecanoate (n-C16:0) -> AMP + Palmitoyl-CoA (n-C16:0CoA) + Diphosphate  (cytosol)
   Genes: IE046_RS05860 [WP_027883694_1]

Energy Metabolism
1. Quinon:iron(III) oxidoreductase (FERIRDe)
   2 Fe3+ [extracellular space] + Ubiquinol [cytosol] -> 2 Fe2+ [extracellular space] + 2 H+ [extracellular space] + Ubiquinone [cytosol]

Galactose metabolism
1. Galactose 1 phosphate uridylyltransferase (GALT), EC 2.7.7.64
   Alpha-D-Galactose 1-phosphate + H+ + UTP <-> Diphosphate + UDPgalactose  (cytosol)

Glycine, serine and threonine metabolism
1. Glycine-cleavage complex (GCCa), EC 1.4.4.2
   Glycine + H+ + Lipoylprotein -> CO2 + S Aminomethyldihydrolipoylprotein  (cytosol)

One carbon pool by folate
1. Glycine cleavage complex (GCCb), EC 2.1.2.10
   5,6,7,8-Tetrahydrofolate + S Aminomethyldihydrolipoylprotein -> 5,10-Methylenetetrahydrofolate + Ammonium + Dihydrolipolprotein  (cytosol)
   Genes: gcvT [WP_027883859_1] or (gcvT [WP_027883859_1] and gcvH [WP_027885884_1])

Glucan Metabolism
1. Glucan hydrolysis by beta-1,4- and beta-1,3 glucosidase (GLS)
   3 H2O + Beta-1,3/1,4-glucan (Barley, n=4, Glc beta1->3,4 Glc) -> 4 D-Glucose  (cytosol)
   Genes: IE046_RS06180 [WP_027883634_1] or IE046_RS02190 [WP_027886035_1]
2. Glucan hydrolysis by beta-1,4- and beta-1,3 glucosidase (GLS2)
   5 H2O + Beta-1,3/1,4-glucan (Barley, n=6, Glc beta1->3,4 Glc) -> 6 D-Glucose  (cytosol)
   Genes: IE046_RS06180 [WP_027883634_1] or IE046_RS02190 [WP_027886035_1]

Glyoxylate Metabolism
1. Glycolate dehydrogenase (NAD) (GLYCLTDx), EC 1.1.1.79
   Glyoxylate + H+ + NADH -> Glycolate + NAD+  (cytosol)
   Genes: IE046_RS07790 [WP_051191255_1]
2. Glycolate dehydrogenase (NADP) (GLYCLTDy), EC 1.1.1.79
   Glyoxylate + H+ + NADPH -> Glycolate + NADP+  (cytosol)
   Genes: IE046_RS07790 [WP_051191255_1]

Glycogen Metabolism
1. Glycogen hydrolysis by samylases (GLYCOe)
   1124 H2O + Glycogen (n=1500 repeat units) (glc alpha 1,4/6 glc) -> 750 D-Glucose + 375 Maltose  (extracellular space)
   Genes: IE046_RS10015 [WP_051191265_1]

Calvin cycle/Pentose phosphate pathway
1. Glyoxalase I; Ni-dependent (GLYOX_1), EC 4.4.1.5
   (R)-S-Lactoylglutathione <-> Reduced glutathione + Methylglyoxal  (cytosol)

Glutathione metabolism
1. Glutathione peridoxase (GTHPi), EC 1.11.1.9
   2 Reduced glutathione + Hydrogen peroxide -> Oxidized glutathione + 2 H2O  (cytosol)
   Genes: IE046_RS13230 [WP_027885293_1]

Butanoate metabolism
1. HCO3 equilibration reaction (HCO3E), EC 4.2.1.1
   CO2 + H2O <-> H+ + Bicarbonate  (cytosol)
   Genes: can [WP_027885138_1] or IE046_RS11875 [WP_036243560_1] (can also be spontaneous)

Terpenoid backbone biosynthesis
1. Hydroxymethylglutaryl-CoA lyase (HMGL), EC 4.1.3.4
   Hydroxymethylglutaryl CoA -> Acetoacetate + Acetyl-CoA  (cytosol)
   Genes: IE046_RS06875 [WP_027884220_1]

Fatty acid synthesis
1. B-ketoacyl synthetase (n-C18:1) (KAS17)
   Acetyl-CoA + 22 H+ + 8 Malonyl-CoA + 15 NADPH -> 8 CO2 + 9 CoA + 7 H2O + 15 NADP+ + Octadecenoate (n-C18:1)  (cytosol)
   Genes: fabF [WP_027885176_1] and IE046_RS09455 [WP_027885661_1]
2. B-ketoacyl synthetase (n-C16:1) (KAS7)
   Acetyl-CoA + 19 H+ + 7 Malonyl-CoA + 13 NADPH -> 7 CO2 + 8 CoA + 6 H2O + Hexadecenoate (n-C16:1) + 13 NADP+  (cytosol)
   Genes: fabF [WP_027885176_1] and IE046_RS09455 [WP_027885661_1]

Fatty acid elongation
1. B-ketoacyl synthetase (palmitate, n-C16:0) (KAS8), EC 2.3.1.85
   Acetyl-CoA + 20 H+ + 7 Malonyl-CoA + 14 NADPH -> 7 CO2 + 8 CoA + 6 H2O + Hexadecanoate (n-C16:0) + 14 NADP+  (cytosol)
   Genes: fabF [WP_027885176_1] and IE046_RS09455 [WP_027885661_1]

Channel-type facilitator
1. Potassium transport out via proton antiport (Kt3r)
   Potassium [cytosol] + H+ [extracellular space] -> H+ [cytosol] + Potassium [extracellular space]
   Genes: mnhG [WP_027885051_1] or IE046_RS08190 [WP_027885052_1] or IE046_RS08180 [WP_027885054_1] or IE046_RS08175 [WP_027885055_1] or IE046_RS08170 [WP_027885056_1] or IE046_RS08165 [WP_027885057_1]

Respiratory chain
1. LDH D1 (LDH_D1)
   D-Lactate + Menaquinone 6 -> Pyruvate + Menaquinol 6  (cytosol)
   Genes: IE046_RS04565 [WP_027883933_1]

Laminarine Metabolism
1. Laminaribiase (LMN2)
   H2O + Laminaribiose -> 2 D-Glucose  (cytosol)
   Genes: IE046_RS06180 [WP_027883634_1]
2. Laminarinase (extracellular) (LMNe)
   14 H2O + Laminarin (n=30 repeat units, beta -1,3 glc) -> 15 Laminaribiose  (extracellular space)
   Genes: IE046_RS02190 [WP_027886035_1]

1 2 Propanediol Catabolism
1. Methylmalonate-semialdehyde dehydrogenase (propanol) (MMSAD2), EC 1.2.1.87
   CoA + NAD+ + Propanal <-> H+ + NADH + Propanoyl-CoA  (cytosol)

Wood Ljungadhl Pathway
1. 5,10-methylenetetrahydrofolate reductase (Ferredoxin) Electron bifurcating (MTHFR5)
   H+ + 5,10-Methylenetetrahydrofolate + 2 NADH + Ferredoxin (oxidized form 4:2) <-> 5-Methyltetrahydrofolate + 2 NAD+ + Ferredoxin (reduced form 4:2)  (cytosol)

Nicotinate and nicotinamide metabolism
1. NAPRTase (NAPRT), EC 2.4.2.11
   H+ + Nicotinate + 5-Phospho-alpha-D-ribose 1-diphosphate -> Nicotinate D-ribonucleotide + Diphosphate  (cytosol)
   Genes: IE046_RS00490 [WP_027884772_1]

Other
1. Ammomnium proton dissociation (NH3c)
   H+ + Ammonia <-> Ammonium  (cytosol)
   Genes: none (spontaneous)

Biomass and maintenance functions
1. Nucleoside-triphosphatase (ATP) (NTP1), EC 3.6.4.9
   ATP + H2O -> ADP + H+ + Phosphate  (cytosol)
   Genes: dnaK [WP_027883776_1] or ftsH [WP_027884196_1] or rsgA [WP_027884361_1]
2. ATP maintenance requirement (ATPM), EC 3.6.1.15, 3.6.1.3, 3.6.1.5
   ATP + H2O -> ADP + H+ + Phosphate  (cytosol)
   Genes: none (spontaneous)

Nitrite metabolism
1. NTRARz
   Nitrate + Reduced thioredoxin -> H2O + Nitrite + Oxidized thioredoxin  (cytosol)
   Genes: IE046_RS14020 [WP_027885600_1]

Aromatic Acid Breakdown
1. Phenylacetic acid transport via outer membrane porin (PACt1)
   Phenylacetic acid [extracellular space] <-> Phenylacetic acid [periplasm]
   Genes: IE046_RS05320 [WP_027883798_1]

Gluconeogenesis
1. Pyruvate dehydrogenase (lipoamide) (PDHa), EC 1.2.4.1
   H+ + Pyruvate + Lipoamide -> CO2 + S-Acetyldihydrolipoamide  (cytosol)
   Genes: lpdA [WP_027884117_1]
2. Pyruvate dehydrogenase (dihydrolipoamide) reversible (PDHbr), EC 2.3.1.12
   CoA + S-Acetyldihydrolipoamide <-> Acetyl-CoA + Dihydrolipoamide  (cytosol)

Phenylalanine metabolism
1. Phenylacetyl-CoA oxygenase/reductase (PHACOAOR)
   H2 + O2 + Phenylacetyl-CoA -> 1,2-Dihydroxy-1,2-dihydrophenylacetyl-CoA  (cytosol)

Propanoate metabolism
1. Propionyl-CoA carboxylase (PPCOAC), EC 6.4.1.3
   ATP + Bicarbonate + Propanoyl-CoA -> ADP + H+ + (S)-Methylmalonyl-CoA + Phosphate  (cytosol)
   Genes: IE046_RS05735 [WP_027883719_1]

Respiration
1. Polyphosphate kinase (PPK2r)
   ATP + Diphosphate -> ADP + Inorganic triphosphate  (cytosol)
   Genes: ppk1 [WP_027883785_1] or IE046_RS01950 [WP_027885996_1]
2. Polyphosphate kinase (PPKr)
   ATP + Phosphate -> ADP + Diphosphate  (cytosol)
   Genes: ppk1 [WP_027883785_1] or IE046_RS01950 [WP_027885996_1]

Vitamin B6 metabolism
1. Pyridoxine oxidase (PYDXNO), EC 1.4.3.5
   O2 + Pyridoxine -> Hydrogen peroxide + Pyridoxal  (cytosol)
   Genes: pdxH [WP_027883783_1]

Pyridoxine Metabolism
1. Pyridoxal oxidase (PYDXO), EC 1.4.3.5
   2 Hydrogen peroxide + Pyridoxamine -> 2 H2O + Ammonium + 0.5 O2 + Pyridoxal  (cytosol)
   Genes: pdxH [WP_027883783_1]

Aromatic Compound degradation
1. Succinyl:benzoate CoA transferase (SUCBZT1)
   4 H+ + Succinyl-CoA + Benzoate <-> Succinate + Benzoyl-CoA  (cytosol)
   Genes: IE046_RS13450 [WP_027885421_1]
2. Succinyl:4-hydroxybenzoate CoA transferase (SUCBZT2)
   4-Hydroxybenzoate + Succinyl-CoA <-> Succinate + 4 hydroxybenoyl CoA  (cytosol)
   Genes: IE046_RS13450 [WP_027885421_1]

Phosphate and sulfur
1. Sulfite reductase  NADPH2 (SULR_1), EC 1.8.1.2
   4 H+ + 3 NADPH + Sulfite -> 3 H2O + Hydrogen sulfide + 3 NADP+  (cytosol)
   Genes: IE046_RS00625 [WP_027884798_1]

Lipopolysaccharide biosynthesis
1. DTDP-4-dehydrorhamnose reductase (TDPDRRr), EC 1.1.1.133
   DTDP-L-rhamnose + NADP+ <-> DTDP-4-dehydro-6-deoxy-L-mannose + H+ + NADPH  (cytosol)
   Genes: rfbD [WP_027885233_1]

Cofactor and Prosthetic Group Metabolism
1. Hydrogen peroxide reductase (thioredoxin) (THIORDXi), EC 1.11.1.16
   Hydrogen peroxide + Reduced thioredoxin -> 2 H2O + Oxidized thioredoxin  (cytosol)
   Genes: IE046_RS13230 [WP_027885293_1] or (bcp [WP_027883835_1] and trxA [WP_027885818_1])

Aminosugar metabolism
1. UDP-N-acetyl-D-glucosamine 2-epimerase (Hydrolysis) (UAG2EMA), EC 5.1.3.7
   H2O + UDP-N-acetyl-D-glucosamine -> N-Acetyl-D-mannosamine + H+ + UDP  (cytosol)
   Genes: wecB [WP_027885232_1]

Xylan Metabolism
1. Exo-xylosidase (XYLOS2)
   2 H2O + Xylotriose <-> 3 D-Xylose  (cytosol)
   Genes: IE046_RS06180 [WP_027883634_1]
2. Exo-xylosidase (XYLOS3)
   H2O + Xylobiose <-> 2 D-Xylose  (cytosol)
   Genes: IE046_RS06180 [WP_027883634_1]